Lyases: other lyases (EC 4.99) in the metabolic network seed_Seed272623_1 of Lactococcus lactis subsp. lactis (strain IL1403) (Streptococcus lactis)

- protoheme ferro-lyase (protoporphyrin-forming) (rxn00224): Protoporphyrin + Fe(2+) <=> heme b + 2 H(+) [cytoplasm]. Genes: peg.1609. EC 4.99.1.1
